A KEGG organism pathway
Organism: Methylovulum psychrotolerans (Prokaryotes > Bacteria > other Gammaproteobacteria > Methylovulum)
Genes are placed on KEGG's reference pathway by orthology. The organism may not use every step.

[Reaction sequence 1]
Step 1: Pyruvate => (S)-2-Acetolactate. (S)-2-Acetolactate + CO2 <=> 2 Pyruvate (R00226, EC 2.2.1.6). Catalysed by acetolactate synthase I/II/III large subunit: ilvB (CEK71_09305); acetolactate synthase I/III small subunit: CEK71_09310.
Step 2: (S)-2-Acetolactate <=> 3-Hydroxy-3-methyl-2-oxobutanoic acid (R05071, EC 1.1.1.86). Catalysed by ketol-acid reductoisomerase: CEK71_09315.
Step 3: 3-Hydroxy-3-methyl-2-oxobutanoic acid <=> (R)-2,3-Dihydroxy-3-methylbutanoate. (R)-2,3-Dihydroxy-3-methylbutanoate + NADP+ <=> 3-Hydroxy-3-methyl-2-oxobutanoic acid + NADPH + H+ (R04440, EC 1.1.1.86). Catalysed by ketol-acid reductoisomerase: CEK71_09315.
- Alternative to steps 2-3: (S)-2-Acetolactate => (R)-2,3-Dihydroxy-3-methylbutanoate. (R)-2,3-Dihydroxy-3-methylbutanoate + NADP+ <=> (S)-2-Acetolactate + NADPH + H+ (R04439, EC 1.1.1.86). Catalysed by ketol-acid reductoisomerase: CEK71_09315.
Step 4: (R)-2,3-Dihydroxy-3-methylbutanoate => 3-Methyl-2-oxobutanoic acid. (R)-2,3-Dihydroxy-3-methylbutanoate <=> 3-Methyl-2-oxobutanoic acid + H2O (R04441, EC 4.2.1.9). Catalysed by dihydroxy-acid dehydratase: ilvD (CEK71_11670).
Step 5: 3-Methyl-2-oxobutanoic acid => L-Valine. L-Valine + 2-Oxoglutarate <=> 3-Methyl-2-oxobutanoic acid + L-Glutamate (R01214, EC 2.6.1.42). Catalysed by branched-chain amino acid aminotransferase: CEK71_13335.
Step 6: New starting compound: 2-Oxobutanoate => (S)-2-Aceto-2-hydroxybutanoate. Pyruvate + 2-Oxobutanoate <=> (S)-2-Aceto-2-hydroxybutanoate + CO2 (R08648, EC 2.2.1.6). Catalysed by acetolactate synthase I/II/III large subunit: ilvB; acetolactate synthase I/III small subunit: CEK71_09310.
Step 7: (S)-2-Aceto-2-hydroxybutanoate <=> (R)-3-Hydroxy-3-methyl-2-oxopentanoate (R05069, EC 1.1.1.86). Catalysed by ketol-acid reductoisomerase: CEK71_09315.
Step 8: (R)-3-Hydroxy-3-methyl-2-oxopentanoate <=> (R)-2,3-Dihydroxy-3-methylpentanoate. (R)-2,3-Dihydroxy-3-methylpentanoate + NADP+ <=> (R)-3-Hydroxy-3-methyl-2-oxopentanoate + NADPH + H+ (R05068, EC 1.1.1.86). Catalysed by ketol-acid reductoisomerase: CEK71_09315.
Step 9: (R)-2,3-Dihydroxy-3-methylpentanoate => (S)-3-Methyl-2-oxopentanoic acid. (R)-2,3-Dihydroxy-3-methylpentanoate <=> (S)-3-Methyl-2-oxopentanoic acid + H2O (R05070, EC 4.2.1.9). Catalysed by dihydroxy-acid dehydratase: ilvD.
Step 10: (S)-3-Methyl-2-oxopentanoic acid => L-Isoleucine. L-Isoleucine + 2-Oxoglutarate <=> (S)-3-Methyl-2-oxopentanoic acid + L-Glutamate (R02199, EC 2.6.1.42). Catalysed by branched-chain amino acid aminotransferase: CEK71_13335.

[Reaction sequence 2]
Step 1: 3-Methyl-2-oxobutanoic acid + Acetyl-CoA => alpha-Isopropylmalate. alpha-Isopropylmalate + CoA <=> Acetyl-CoA + 3-Methyl-2-oxobutanoic acid + H2O (R01213, EC 2.3.3.13). Catalysed by 2-isopropylmalate synthase: leuA (CEK71_01040), CEK71_02140.
Step 2: alpha-Isopropylmalate <=> (2R,3S)-3-Isopropylmalate. alpha-Isopropylmalate <=> 2-Isopropylmaleate + H2O (R03968, EC 4.2.1.33). Catalysed by 3-isopropylmalate/(R)-2-methylmalate dehydratase large subunit: leuC (CEK71_02570); 3-isopropylmalate/(R)-2-methylmalate dehydratase small subunit: leuD (CEK71_02560). Then: (2R,3S)-3-Isopropylmalate <=> 2-Isopropylmaleate + H2O (R04001, EC 4.2.1.33). Catalysed by 3-isopropylmalate/(R)-2-methylmalate dehydratase large subunit: leuC; 3-isopropylmalate/(R)-2-methylmalate dehydratase small subunit: leuD.
Step 3: (2R,3S)-3-Isopropylmalate => 4-Methyl-2-oxopentanoate. (2R,3S)-3-Isopropylmalate + NAD+ <=> (2S)-2-Isopropyl-3-oxosuccinate + NADH + H+ (R04426, EC 1.1.1.85). Catalysed by 3-isopropylmalate dehydrogenase: leuB (CEK71_02555). Then: 4-Methyl-2-oxopentanoate + CO2 <=> (2S)-2-Isopropyl-3-oxosuccinate (R01652). Non-enzymatic.

[Reaction sequence 3 (genes listed for only part of it)]
Step 1: Pyruvate => (R)-2-Methylmalate. Reaction R07399. No gene is listed for this step.
Step 2: (R)-2-Methylmalate => 2-Methylmaleate. (R)-2-Methylmalate <=> 2-Methylmaleate + H2O (R03896, EC 4.2.1.35). Catalysed by 3-isopropylmalate/(R)-2-methylmalate dehydratase large subunit: leuC; 3-isopropylmalate/(R)-2-methylmalate dehydratase small subunit: leuD.
Step 3: 2-Methylmaleate => D-erythro-3-Methylmalate. 2-Methylmaleate + H2O <=> D-erythro-3-Methylmalate (R03898, EC 4.2.1.35). Catalysed by 3-isopropylmalate/(R)-2-methylmalate dehydratase large subunit: leuC; 3-isopropylmalate/(R)-2-methylmalate dehydratase small subunit: leuD.
Step 4: D-erythro-3-Methylmalate => 2-Oxobutanoate. 2-Oxobutanoate + CO2 + NADH + H+ <=> D-erythro-3-Methylmalate + NAD+ (R00994, EC 1.1.1.85). Catalysed by 3-isopropylmalate dehydrogenase: leuB.

[Further reactions]
- L-Threonine => 2-Oxobutanoate. L-Threonine <=> 2-Oxobutanoate + Ammonia (R00996, EC 4.3.1.19). Catalysed by threonine dehydratase: ilvA (CEK71_03470).
- L-Leucine <=> 4-Methyl-2-oxopentanoate. L-Leucine + 2-Oxoglutarate <=> 4-Methyl-2-oxopentanoate + L-Glutamate (R01090, EC 2.6.1.42). Catalysed by branched-chain amino acid aminotransferase: CEK71_13335.

The pathway described above: Valine, leucine and isoleucine biosynthesis - Methylovulum psychrotolerans
KEGG pathway mpsy00290
Class: Metabolism > Amino acid metabolism

[Modules complete in this genome]
- Valine/isoleucine biosynthesis, pyruvate => valine / 2-oxobutanoate => isoleucine (M00019)
- Isoleucine biosynthesis, threonine => 2-oxobutanoate => isoleucine (M00570)
- Leucine biosynthesis, 2-oxoisovalerate => 2-oxoisocaproate (M00432)
